Vitamins and Cofactor Biosynthesis in Mycobacterium parascrofulaceum ATCC BAA 614
Subsystem of EMBL GEMs Mycobacterium parascrofulaceum ATCC BAA 614, a genome-scale metabolic model of Mycobacterium parascrofulaceum ATCC BAA 614. It holds 7 reactions and 5 genes.
The model file names no subsystems; reactions are grouped by the subsystem or pathway that their identifiers have in BiGG, VMH, KEGG or MetaCyc, so a group may be only a fragment of its pathway.

reaction | equation | compartment | EC | gene rule | PMID
Acyl Carrier Protein Synthase | Coenzyme A + H2O => 2 H+ + Pantetheine 4'-phosphate + Adenosine 3',5'-bisphosphate | cytosol | 3.6.1.- | WP_007170613.1 | -
Hydroxymethylpyrimidine kinase (CTP) | 4-Amino-5-hydroxymethyl-2-methylpyrimidine + CTP => 4-Amino-2-methyl-5-phosphomethylpyrimidine + CDP + H+ | cytosol | - | WP_007167549.1 | -
Hydroxymethylpyrimidine kinase (UTP) | 4-Amino-5-hydroxymethyl-2-methylpyrimidine + UTP => 4-Amino-2-methyl-5-phosphomethylpyrimidine + H+ + UDP | cytosol | - | WP_007167549.1 | -
Hydroxymethylpyrimidine kinase (GTP) | 4-Amino-5-hydroxymethyl-2-methylpyrimidine + GTP => 4-Amino-2-methyl-5-phosphomethylpyrimidine + GDP + H+ | cytosol | - | WP_007167549.1 | -
2C-methyl-D-erythritol 2,4 cyclodiphosphate dehydratase | 2-C-methyl-D-erythritol 2,4-cyclodiphosphate + H+ + Ferredoxin (reduced form 4:2) => 1-hydroxy-2-methyl-2-(E)-butenyl 4-diphosphate + H2O + Ferredoxin (oxidized form 4:2) | cytosol | - | WP_007171429.1 | -
5,10-methylenetetrahydrofolate reductase (FADH2) | Flavin adenine dinucleotide reduced + H+ + 5,10-Methylenetetrahydrofolate => 5-Methyltetrahydrofolate + Flavin adenine dinucleotide oxidized | cytosol | 1.7.99.5 | WP_085981564.1 | -
Phosphopantothenate-cysteine ligase | D-4'-Phosphopantothenate + CTP + L-Cysteine => N-((R)-4-Phosphopantothenoyl)-L-cysteine + CDP + H+ + Phosphate | cytosol | 6.3.2.5 | WP_007171924.1 | -

Genes: WP_007170613.1, WP_007167549.1, WP_007171429.1, WP_085981564.1, WP_007171924.1